Organism: Chondrus crispus. Proteins placed by automatic annotation (unreviewed entries).

Sub-pathway: (S)-allantoin from urate
Step 1 of 3: factor independent urate hydroxylase (EC 1.7.3.3). Genes: CHC_T00000418001 (R7QQV2)
  urate + O2 + H2O = 5-hydroxyisourate + H2O2 [RHEA:21368]

Pathway: urate degradation (purine metabolism) in Chondrus crispus.
